# Cell division > DNA replication > preinitiation > MCM replicative DNA helicase complex > component MCM4

Organism: Beta vulgaris subsp. vulgaris
Source: MapMan bin assignment (MapMan store resource 534)

Genes assigned to this bin (1):
- bv9_216860_tmjz

Identifier: 13.1.1.2.3
Parent bin: Cell division > DNA replication > preinitiation > MCM replicative DNA helicase complex
